A KEGG organism pathway
Organism: Battus philenor (pipe-vine swallowtail) (Eukaryotes > Animals > Insects > Lepidoptera)
Projected from a reference pathway through KEGG orthologs, so not all of it need apply to this organism.

[Genes]
* Roc1a (137928787): (RefSeq) RING-box protein 1A [K03868; EC 2.3.2.32]
* Cul4 (137926522): (RefSeq) cullin-4A [K10609]
* pic (137919641): (RefSeq) DNA damage-binding protein 1 [K10610]
* Xpc (137928718): (RefSeq) DNA repair protein complementing XP-C cells homolog [K10838]
* Rad23 (137930394): (RefSeq) UV excision repair protein RAD23 homolog [K10839]
* 137926129: uncharacterized protein [K10840]
* 137932093: DNA excision repair protein ERCC-6-like [K10841]
* 137922859: uncharacterized protein [K03006; EC 2.7.7.6]
* RpII215 (137927003): (RefSeq) DNA-directed RNA polymerase II subunit RPB1 [K03006; EC 2.7.7.6]
* RpII140 (137922091): (RefSeq) DNA-directed RNA polymerase II subunit RPB2 [K03010; EC 2.7.7.6]
* RpII33 (137919912): (RefSeq) DNA-directed RNA polymerase II subunit RPB3 [K03011]
* Polr2D (137933444): (RefSeq) DNA-directed RNA polymerase II subunit Rpb4 [K03012]
* Rpb5 (137921349): (RefSeq) DNA-directed RNA polymerases I, II, and III subunit RPABC1 [K03013]
* RpII18 (137920338): (RefSeq) DNA-directed RNA polymerases I, II, and III subunit RPABC2 [K03014]
* Rpb7 (137919894): (RefSeq) DNA-directed RNA polymerase II subunit RPB7 [K03015]
* Rpb8 (137926301): (RefSeq) DNA-directed RNA polymerases I, II, and III subunit RPABC3 [K03016]
* RpII15 (137929756): (RefSeq) DNA-directed RNA polymerase II subunit RPB9 [K03017]
* Rpb10 (137925242): (RefSeq) DNA-directed RNA polymerases I, II, and III subunit RPABC5 [K03007]
* Rpb12 (137927099): (RefSeq) DNA-directed RNA polymerases I, II, and III subunit RPABC4 [K03009]
* Rpb11 (137930518): (RefSeq) DNA-directed RNA polymerase II subunit RPB11 [K03008]
* Polr2M (137930537): (RefSeq) DNA-directed RNA polymerase II subunit GRINL1A [K21987]
* Cdk7 (137923328): (RefSeq) cyclin-dependent kinase 7 [K02202; EC 2.7.11.22, 2.7.11.23]
* Mat1 (137924611): (RefSeq) CDK-activating kinase assembly factor MAT1 [K10842]
* CycH (137920217): (RefSeq) cyclin-H [K06634]
* hay (137919344): (RefSeq) general transcription and DNA repair factor IIH helicase/translocase subunit XPB [K10843; EC 5.6.2.4]
* Xpd (137923216): (RefSeq) general transcription and DNA repair factor IIH helicase subunit XPD [K10844; EC 5.6.2.3]
* Tfb5 (137918772): (RefSeq) general transcription factor IIH subunit 5 [K10845]
* Tfb1 (137920282): (RefSeq) general transcription factor IIH subunit 1 [K03141]
* Ssl1 (137933195): (RefSeq) general transcription factor IIH subunit 2 [K03142]
* Tfb4 (137925956): (RefSeq) general transcription factor IIH subunit 3 [K03143]
* mrn (137921456): (RefSeq) general transcription factor IIH subunit 4 [K03144]
* mus201 (137922351): (RefSeq) DNA excision repair protein ERCC-5 homolog [K10846]
* Xpac (137926517): (RefSeq) DNA repair protein complementing XP-A cells homolog [K10847]
* RpA-70 (137933582): (RefSeq) replication protein [K07466]
* RPA2 (137933253): (RefSeq) replication protein [K10739]
* mei-9 (137932605): (RefSeq) DNA repair endonuclease XPF isoform X1 [K10848; EC 3.1.-.-]
* Ercc1 (137931776): (RefSeq) DNA excision repair protein ERCC-1 [K10849]
* PolD1 (137930684): (RefSeq) DNA polymerase delta catalytic subunit [K02327; EC 2.7.7.7]
* PolD2 (137919324): (RefSeq) DNA polymerase delta subunit 2 isoform X1 [K02328]
* 137926185: DNA polymerase delta subunit 3-like [K03504]
* DNApol-epsilon255 (137919758): (RefSeq) DNA polymerase epsilon catalytic subunit 1 [K02324; EC 2.7.7.7]
* DNApol-epsilon58 (137924625): (RefSeq) DNA polymerase epsilon subunit 2 [K02325; EC 2.7.7.7]
* Chrac-14 (137924997): (RefSeq) DNA polymerase epsilon subunit 3 [K02326; EC 2.7.7.7]
* PolE4 (137931139): DNA polymerase epsilon subunit 4-like [K03506; EC 2.7.7.7]
* Pcna (137930944): proliferating cell nuclear antigen [K04802]
* Gnf1 (137929352): (RefSeq) replication factor [K10754]

This pathway is Nucleotide excision repair - Battus philenor (pipe-vine swallowtail).
KEGG pathway bphi03420
Class: Genetic Information Processing > Replication and repair
